One subsystem of EMBL GEMs Streptomyces yerevanensis NRRL B 16943, a genome-scale metabolic model of Streptomyces yerevanensis NRRL B 16943: 5 reactions and 4 genes.
The model file names no subsystems; reactions are grouped by the subsystem or pathway that their identifiers have in BiGG, VMH, KEGG or MetaCyc, so a group may be only a fragment of its pathway.

- H2O + 2-Methylprop-2-enoyl-CoA => (S)-3-Hydroxyisobutyryl-CoA in the cytosol. 3-hydroxyacyl-CoA dehydratase (3-hydroxyisobutyryl-CoA) (mitochondria) (EC 4.2.1.17), no gene assigned.
- H2O + Trans-2-Methylbut-2-enoyl-CoA <=> (S)-3-Hydroxy-2-methylbutyryl-CoA in the cytosol. 2 Methylprop 2 enoyl CoA  2 Methylbut 2 enoyl CoA (EC 4.2.1.17), encoded by WP_033318432.1 or WP_033323728.1.
- Nicotinamide adenine dinucleotide + (S)-3-Hydroxy-2-methylbutyryl-CoA <=> H+ + Nicotinamide adenine dinucleotide - reduced + 2-Methyl-3-acetoacetyl-CoA in the cytosol. 3 hydroxyacyl CoA dehydrogenase  2 Methylacetoacetyl CoA (EC 1.1.1.35), no gene assigned.
- Coenzyme A + 2-Methyl-3-acetoacetyl-CoA => Acetyl-CoA + Propanoyl-CoA in the cytosol. 2-Methylacetyl-CoA thiolase (EC 2.3.1.9), encoded by WP_033328711.1 or WP_051744387.1.
- (S)-3-Methyl-2-oxopentanoate + Coenzyme A + Nicotinamide adenine dinucleotide => CO2 + Nicotinamide adenine dinucleotide - reduced + 2-Methylbutanoyl-CoA in the cytosol. 2-oxoisovalerate dehydrogenase (acylating; 3-methyl-2-oxopentanoate) (EC 1.2.1.25), no gene assigned.

Genes: WP_033318432.1, WP_033323728.1, WP_033328711.1, WP_051744387.1

Subsystem: Valine, leucine and isoleucine degradation